FMN biosynthesis in Streptomyces nigrescens

Class: Cofactor biosynthesis. Proteins placed by automatic annotation (unreviewed entries).

Sub-pathway: FMN from riboflavin (ATP route)
Step 1 of 1: riboflavin kinase (EC 2.7.1.26); FAD synthase (EC 2.7.7.2). Genes: Sliba_21840 (A0A640TGU4)
  riboflavin + ATP = FMN + ADP + H(+) [RHEA:14357]
  FMN + ATP + H(+) = FAD + diphosphate [RHEA:17237]
